EMBL GEMs Loktanella koreensis DSM 17925: Glycine, serine, alanine, and threonine metabolism
Organism: Loktanella koreensis DSM 17925
3 reactions and 3 genes.
The model file names no subsystems; reactions are grouped by the subsystem or pathway that their identifiers have in BiGG, VMH, KEGG or MetaCyc, so a group may be only a fragment of its pathway.

- L-Homoserine + NAD+ <-> L-Aspartate 4-semialdehyde + H+ + NADH in the cytosol. HSDx (EC 1.1.1.3), encoded by WP_089989862.1.
- L-Allo-threonine -> Acetaldehyde + Glycine in the cytosol. L-allo-Threonine Aldolase (EC 4.1.2.5), encoded by WP_089989363.1 or WP_089989696.1.
- L-Threonine -> Acetaldehyde + Glycine in the cytosol. Threonine aldolase (EC 4.1.2.5), encoded by WP_089989363.1 or WP_089989696.1.

Genes: WP_089989862.1, WP_089989363.1, WP_089989696.1